# Secondary metabolism > terpenoids > terpene biosynthesis

Organism: Spirodela polyrhiza
Source: MapMan bin assignment (MapMan store resource 545)

Secondary metabolism > terpenoids > terpene biosynthesis > isopentenyl phosphate kinase (1):
spipo24g0008600

Secondary metabolism > terpenoids > terpene biosynthesis > mono-/sesquiterpene-/diterpene synthase (5):
spipo1g0017700, spipo0g0064100, spipo7g0006200, spipo7g0005600, spipo7g0008400

Secondary metabolism > terpenoids > terpene biosynthesis > triterpenoid synthase (1):
spipo10g0001000

Identifier: 9.1.4
Parent bin: Secondary metabolism > terpenoids
Child terms with annotated genes: Secondary metabolism > terpenoids > terpene biosynthesis > isopentenyl phosphate kinase (1); Secondary metabolism > terpenoids > terpene biosynthesis > mono-/sesquiterpene-/diterpene synthase (5); Secondary metabolism > terpenoids > terpene biosynthesis > triterpenoid synthase (1)
